Organism: Algoriphagus zhangzhouensis. Proteins placed by automatic annotation (unreviewed entries).

Sub-pathway: L-threonine from L-aspartate
Step 1 of 5: aspartate kinase (EC 2.7.2.4). Genes: SAMN04488108_1278 (A0A1M7Z903), SAMN04488108_1680 (A0A1M7ZAH7)
  L-aspartate + ATP = 4-phospho-L-aspartate + ADP [RHEA:23776]
Step 1 of 5: aspartate kinase (EC 2.7.2.4); homoserine dehydrogenase (EC 1.1.1.3). Genes: SAMN04488108_1289 (A0A1M7Z9A9)
  L-aspartate + ATP = 4-phospho-L-aspartate + ADP [RHEA:23776]
  L-homoserine + NAD(+) = L-aspartate 4-semialdehyde + NADH + H(+) [RHEA:15757]
  L-homoserine + NADP(+) = L-aspartate 4-semialdehyde + NADPH + H(+) [RHEA:15761]
Step 2 of 5: aspartate-semialdehyde dehydrogenase (EC 1.2.1.11). Genes: asd (SAMN04488108_3015, A0A1M7ZG19)
  L-aspartate 4-semialdehyde + phosphate + NADP(+) = 4-phospho-L-aspartate + NADPH + H(+) [RHEA:24284]
Step 4 of 5: homoserine kinase (EC 2.7.1.39). Genes: thrB (SAMN04488108_1288, A0A1M7Z960)
  L-homoserine + ATP = O-phospho-L-homoserine + ADP + H(+) [RHEA:13985]
Step 5 of 5: threonine synthase (EC 4.2.3.1). Genes: SAMN04488108_1287 (A0A1M7Z8W0)
  O-phospho-L-homoserine + H2O = L-threonine + phosphate [RHEA:10840]

Pathway: L-threonine biosynthesis (amino-acid biosynthesis) in Algoriphagus zhangzhouensis.
